Organism: Glutamicibacter creatinolyticus. Proteins placed by automatic annotation (unreviewed entries).

Sub-pathway: 3,4-dihydroxybenzoate from 3-dehydroquinate
Step 2 of 2: 3-dehydroshikimate dehydratase (EC 4.2.1.118). Genes: GcLGCM259_2462 (A0A5B7WW65)
  3-dehydroshikimate = 3,4-dihydroxybenzoate + H2O [RHEA:24848]

Pathway: 3,4-dihydroxybenzoate biosynthesis (aromatic compound metabolism) in Glutamicibacter creatinolyticus.
